Gut microbiome atlas model msp_0094: Glycolysis / Gluconeogenesis
Organism: unclassified Roseburia (metagenomic species pangenome msp_0094)
19 reactions.
The model file names no subsystems; reactions are grouped by the subsystem or pathway that their identifiers have in BiGG, VMH, KEGG or MetaCyc, so a group may be only a fragment of its pathway.

1. ATP:oxaloacetate carboxy-lyase (transphosphorylating), EC 4.1.1.49
   ATP + Oxaloacetate + H+ -> ADP + CO2 + Phosphoenolpyruvate  (cytosol)

2. ATP:pyruvate O2-phosphotransferase, EC 2.7.1.40
   ADP + Phosphoenolpyruvate -> ATP + Pyruvate  (cytosol)

3. pyruvate:thiamin diphosphate acetaldehydetransferase, EC 1.2.4.1, 2.2.1.6, 4.1.1.1
   Pyruvate + TPP + H+ -> CO2 + 2-Hydroxyethyl-ThPP  (cytosol)

4. (S)-Lactate:NAD+ oxidoreductase, EC 1.1.1.27
   NADH + Pyruvate + H+ -> NAD + L-Lactate  (cytosol)

5. pyruvate:ferredoxin 2-oxidoreductase (CoA-acetylating), EC 1.2.7.1
   CoA + Pyruvate + 2 Oxidizedferredoxin -> CO2 + Acetyl-CoA + 2 H+ + 2 Reducedferredoxin  (cytosol)

6. acetyl-CoA:enzyme N6-(dihydrolipoyl)lysine S-acetyltransferase, EC 2.3.1.12
   Acetyl-CoA + Dihydrolipoamide <-> CoA + S-Acetyldihydrolipoamide  (cytosol)

7. 2-Phospho-D-glycerate hydro-lyase, EC 4.2.1.11
   2-Phospho-D-glycerate <-> H2O + Phosphoenolpyruvate  (cytosol)

8. Ethanol:NAD+ oxidoreductase, EC 1.1.1.1, 1.1.1.71
   NAD + Ethanol <-> NADH + H+ + Acetaldehyde  (cytosol)

9. Acetaldehyde:NAD+ oxidoreductase, EC 1.2.1.3, 1.2.1.5
   H2O + NAD + Acetaldehyde -> NADH + Acetate + 2 H+  (cytosol)

10. Acetaldehyde:NADP+ oxidoreductase, EC 1.2.1.3, 1.2.1.5, 1.2.1.4
   H2O + NADP + Acetaldehyde -> NADPH + Acetate + 2 H+  (cytosol)

11. alpha-D-Glucose 1-phosphate 1,6-phosphomutase, EC 5.4.2.2, 5.4.2.5
   Glucose-1-phosphate <-> D-glucose-6-phosphate  (cytosol)

12. alpha-D-Glucose 6-phosphate ketol-isomerase, EC 5.1.3.15, 5.3.1.9
   D-glucose-6-phosphate <-> beta-D-Glucose 6-phosphate  (cytosol)

13. beta-D-Glucose 6-phosphate ketol-isomerase, EC 5.3.1.9
   beta-D-Glucose 6-phosphate <-> D-fructose-6-phosphate  (cytosol)

14. D-Glyceraldehyde-3-phosphate ketol-isomerase, EC 5.3.1.1
   Glyceraldehyde3-phosphate <-> Glycerone-phosphate  (cytosol)

15. D-Glyceraldehyde-3-phosphate:NAD+ oxidoreductase(phosphorylating), EC 1.2.1.12, 1.2.1.13, 1.2.1.59
   NAD + Phosphate + Glyceraldehyde3-phosphate <-> NADH + 1,3-Bisphospho-D-glycerate  (cytosol)

16. ATP:3-phospho-D-glycerate 1-phosphotransferase, EC 2.7.2.3
   ADP + 1,3-Bisphospho-D-glycerate -> ATP + H+ + 3-Phosphoglycerate  (cytosol)

17. 2-Phospho-D-glycerate 2,3-phosphomutase, EC 5.4.2.1, 5.4.2.4
   2-Phospho-D-glycerate <-> 3-Phosphoglycerate  (cytosol)

18. alpha-D-Glucose 1-epimerase, EC 5.1.3.3
   D-Glucose <-> beta-D-Glucose  (cytosol)

19. ATP:D-glucose 6-phosphotransferase, EC 2.7.1.1, 2.7.1.2
   ATP + beta-D-Glucose -> ADP + beta-D-Glucose 6-phosphate  (cytosol)